A KEGG organism pathway
Organism: Fervidobacterium gondwanense (Prokaryotes > Bacteria > Thermotogota > Fervidobacterium)
Derived from the reference map by orthology, which does not show that the pathway is active here.
Only part of this genome's gene assignments is listed here.

## Reaction sequence 1 (genes listed for only part of it)
Step 1: UDP => dUDP. Reaction R02018.
Step 2: dUDP <=> dUTP. ATP + dUDP <=> ADP + dUTP (R02331, EC 2.7.4.6). Catalysed by nucleoside-diphosphate kinase: ndk (QO060_04740).
Step 3: dUTP => dUMP. Reaction R02100.
Step 4: dUMP => dTMP. 5,10-Methylenetetrahydrofolate + dUMP + NADPH + H+ <=> Tetrahydrofolate + dTMP + NADP+ (R06613, EC 2.1.1.148). Catalysed by thymidylate synthase (FAD): thyX (QO060_07155).
Step 5: dTMP => dTDP. ATP + dTMP <=> ADP + dTDP (R02094, EC 2.7.4.9). Catalysed by dTMP kinase: tmk (QO060_03375).
Step 6: dTDP <=> dTTP. ATP + dTDP <=> ADP + dTTP (R02093, EC 2.7.4.6). Catalysed by nucleoside-diphosphate kinase: ndk.

## Reaction sequence 2 (genes listed for only part of it)
Step 1: UMP <=> UDP. ATP + UMP <=> ADP + UDP (R00158, EC 2.7.4.22). Catalysed by uridylate kinase: pyrH (QO060_04320).
Step 2: UDP <=> UTP. ATP + UDP <=> ADP + UTP (R00156, EC 2.7.4.6). Catalysed by nucleoside-diphosphate kinase: ndk.
Step 3: UTP => CTP. Reaction R00571 or R00573.
Step 4: CTP <=> CDP. ATP + CDP <=> ADP + CTP (R00570, EC 2.7.4.6). Catalysed by nucleoside-diphosphate kinase: ndk.

## Further reactions
Orotate + 5-Phospho-alpha-D-ribose 1-diphosphate <=> Orotidine 5'-phosphate. Orotidine 5'-phosphate + Diphosphate <=> Orotate + 5-Phospho-alpha-D-ribose 1-diphosphate (R01870, EC 2.4.2.10). Catalysed by orotate phosphoribosyltransferase: pyrE (QO060_07970).
Orotidine 5'-phosphate => UMP. Orotidine 5'-phosphate <=> UMP + CO2 (R00965, EC 4.1.1.23). Catalysed by orotidine-5'-phosphate decarboxylase: pyrF (QO060_07965).
Uracil => UMP. UMP + Diphosphate <=> Uracil + 5-Phospho-alpha-D-ribose 1-diphosphate (R00966, EC 2.4.2.9). Catalysed by uracil phosphoribosyltransferase: upp (QO060_09010); pyrimidine operon attenuation protein / uracil phosphoribosyltransferase: pyrR (QO060_02760).
UMP => Uridine. UMP + H2O <=> Uridine + Orthophosphate (R00963, EC 3.1.3.5). Catalysed by 5'/3'-nucleotidase: surE (QO060_05560).
dUMP => dUDP. ATP + dUMP <=> ADP + dUDP (R02098, EC 2.7.4.9). Catalysed by dTMP kinase: tmk.
dUMP => Deoxyuridine. dUMP + H2O <=> Deoxyuridine + Orthophosphate (R02102, EC 3.1.3.5). Catalysed by 5'/3'-nucleotidase: surE.
dTMP => Thymidine. dTMP + H2O <=> Thymidine + Orthophosphate (R01569, EC 3.1.3.5). Catalysed by 5'/3'-nucleotidase: surE.
dTTP => dTMP. dTTP + H2O <=> dTMP + Diphosphate (R11323, EC 3.6.1.9). Catalysed by nucleoside triphosphate diphosphatase: mazG (QO060_05465).
UTP => UMP. UTP + H2O <=> UMP + Diphosphate (R00662, EC 3.6.1.9). Catalysed by nucleoside triphosphate diphosphatase: mazG.
CTP => CMP. CTP + H2O <=> CMP + Diphosphate (R00515, EC 3.6.1.9). Catalysed by nucleoside triphosphate diphosphatase: mazG.
CMP => Cytidine. CMP + H2O <=> Cytidine + Orthophosphate (R00511, EC 3.1.3.5). Catalysed by 5'/3'-nucleotidase: surE.
CMP <=> CDP. ATP + CMP <=> ADP + CDP (R00512, EC 2.7.4.25). Catalysed by CMP/dCMP kinase: cmk (QO060_07435).
dCDP <=> dCTP. ATP + dCDP <=> ADP + dCTP (R02326, EC 2.7.4.6). Catalysed by nucleoside-diphosphate kinase: ndk.
dCMP => Deoxycytidine. dCMP + H2O <=> Deoxycytidine + Orthophosphate (R01664, EC 3.1.3.5). Catalysed by 5'/3'-nucleotidase: surE.
dCMP <=> dCDP. ATP + dCMP <=> ADP + dCDP (R01665, EC 2.7.4.25). Catalysed by CMP/dCMP kinase: cmk.
2'-Deoxy-5-hydroxymethylcytidine-5'-diphosphate => 2'-Deoxy-5-hydroxymethylcytidine-5'-triphosphate. 2'-Deoxy-5-hydroxymethylcytidine-5'-diphosphate + ATP <=> 2'-Deoxy-5-hydroxymethylcytidine-5'-triphosphate + ADP (R00139, EC 2.7.4.6). Catalysed by nucleoside-diphosphate kinase: ndk.
2',3'-Cyclic UMP => 3'-UMP. 2',3'-Cyclic UMP + H2O <=> 3'-UMP (R03538, EC 3.1.4.16). Catalysed by 2',3'-cyclic-nucleotide 2'-phosphodiesterase / 3'-nucleotidase: QO060_04830.
3'-UMP => Uridine. 3'-UMP + H2O <=> Uridine + Orthophosphate (R01877, EC 3.1.3.6). Catalysed by 2',3'-cyclic-nucleotide 2'-phosphodiesterase / 3'-nucleotidase: QO060_04830; 5'/3'-nucleotidase: surE.
2',3'-Cyclic CMP => 3'-CMP. 2',3'-Cyclic CMP + H2O <=> 3'-CMP (R03929, EC 3.1.4.16). Catalysed by 2',3'-cyclic-nucleotide 2'-phosphodiesterase / 3'-nucleotidase: QO060_04830.
3'-CMP => Cytidine. 3'-CMP + H2O <=> Cytidine + Orthophosphate (R02370, EC 3.1.3.6). Catalysed by 2',3'-cyclic-nucleotide 2'-phosphodiesterase / 3'-nucleotidase: QO060_04830; 5'/3'-nucleotidase: surE.

This pathway is Pyrimidine metabolism - Fervidobacterium gondwanense.
KEGG pathway fgw00240
Class: Metabolism > Nucleotide metabolism
